Glycine biosynthesis in Roseateles oligotrophus

Class: Amino-acid biosynthesis. Proteins placed by automatic annotation (unreviewed entries).

Sub-pathway: glycine from L-serine
Step 1 of 1: glycine hydroxymethyltransferase (EC 2.1.2.1). Genes: glyA (HNP55_000016, A0A840L108)
  (6R)-5,10-methylene-5,6,7,8-tetrahydrofolate + glycine + H2O = (6S)-5,6,7,8-tetrahydrofolate + L-serine [RHEA:15481]
